Selenocysteinyl-tRNA(Sec) biosynthesis in Strix occidentalis caurina

Class: Aminoacyl-tRNA biosynthesis. Proteins placed by automatic annotation (unreviewed entries).

Sub-pathway: selenocysteinyl-tRNA(Sec) from L-seryl-tRNA(Sec) (archaeal/eukaryal route)
Step 2 of 2: O-phospho-L-seryl-tRNA(Sec):L-selenocysteinyl-tRNA synthase (EC 2.9.1.2). Genes: ENSSOCG00000016506.1 (A0A8D0FYF7)
  O-phospho-L-seryl-tRNA(Sec) + selenophosphate + H2O = L-selenocysteinyl-tRNA(Sec) + 2 phosphate [RHEA:25041]
